Clusters of the STRING functional association network
Organism: Moritella viscosa

Adenine-specific methyltransferase, domain 2, and AAA domain: MVIS_4011, hphIBM, gph, dam, MVIS_4131
Ubiquinone metabolic process, and TAT protein transport complex: ubiE, MVIS_0026, ubiB, tatA, tatB, tatC, tatD, calB, MVIS_0033, ubiD, MVIS_0153, ubiC, ubiA, amiB, MVIS_0841, MVIS_0848, MVIS_0849, MVIS_2570, ubiG, MVIS_3698, ubiX, ubiF
Mixed, incl. TAT protein transport complex, and Rhomboid family: MVIS_0026, ubiB, tatA, tatB, tatC, tatD, calB, MVIS_0033, MVIS_0153, amiB, MVIS_0841, MVIS_2570
TAT protein transport complex, and SCP2 sterol-binding domain: MVIS_0026, ubiB, tatA, tatB, tatC, tatD
Ubiquinone metabolic process: ubiE, ubiD, ubiC, ubiA, MVIS_0848, MVIS_0849, ubiG, MVIS_3698, ubiX, ubiF
Ubiquinone biosynthesis, and Flavoprotein: ubiD, ubiC, ubiA, MVIS_0849, ubiX
Squalene epoxidase, and Quinone cofactor methyltransferase activity: ubiE, MVIS_0848, ubiG, MVIS_3698, ubiF
Sulfur relay system, and YgfB-like: tusD, tusC, tusB, MVIS_0846, MVIS_2171, rnt, trmU, hflD, tusE, perM, MVIS_3541, tusA
DsrEFH-like, and TusA-like domain: tusD, tusC, tusB, tusE, perM, MVIS_3541, tusA
Mixed, incl. YgfB-like, and NAD synthase: MVIS_0846, MVIS_2171, rnt, trmU, hflD
Large ribosomal subunit rRNA binding, and RNA polymerase: rplK, rplA, rplJ, rplL, rpoB, rpoC
Lipopolysaccharide biosynthesis, and Lipid transport: kdtA, hldE, gmhB, gmhA, MVIS_1001, MVIS_1002, MVIS_1003, MVIS_1004, MVIS_1005, MVIS_1006, MVIS_1007, MVIS_1009, msbA, lpxK, MVIS_1935, kdsB, lpxM, rnhB, lpxB, lpxA, fabZ, lpxD, kdsA, MVIS_4026, MVIS_4027, htrB, lpxC, MVIS_4195, MVIS_4196, diaA, MVIS_4198, MVIS_4213, kdsD, kdsC, lptC, lptA, MVIS_4218
Mixed, incl. Lipopolysaccharide biosynthesis, and Permease LptG/LptF-related: kdtA, hldE, gmhB, gmhA, msbA, lpxK, MVIS_1935, kdsB, lpxM, rnhB, lpxB, lpxA, fabZ, lpxD, kdsA, MVIS_4026, MVIS_4027, htrB, lpxC, MVIS_4195, MVIS_4196, diaA, MVIS_4198, MVIS_4213, kdsD, kdsC, lptC, lptA, MVIS_4218
Lipopolysaccharide biosynthesis, and Permease LptG/LptF-related: kdtA, lpxK, kdsB, lpxM, rnhB, lpxB, lpxA, fabZ, lpxD, kdsA, MVIS_4026, MVIS_4027, htrB, lpxC, MVIS_4213, kdsD, kdsC, lptC, lptA, MVIS_4218
Lipid A biosynthesis, and Lipopolysaccharide biosynthesis: kdtA, lpxK, kdsB, rnhB, lpxB, lpxA, fabZ, lpxD, kdsA, lpxC, kdsD, kdsC
Lipopolysaccharide biosynthesis, and SIS domain: kdtA, lpxK, kdsB, kdsA, kdsD, kdsC
Lipid A biosynthesis: rnhB, lpxB, lpxA, fabZ, lpxD, lpxC
Permease LptG/LptF-related, and Lipopolysaccharide transport: MVIS_4026, MVIS_4027, lptC, lptA, MVIS_4218
Mixed, incl. GmhA/DiaA, and Histidinol-phosphate phosphatase: hldE, gmhB, gmhA, MVIS_4195, MVIS_4196, diaA, MVIS_4198
Phospholipid transport: MVIS_1001, MVIS_1002, MVIS_1003, MVIS_1004, MVIS_1005
Mixed, incl. Queuosine metabolic process, and DNA dealkylation: MVIS_0081, queG, MVIS_0449, queA, tgt, MVIS_1370, queC, MVIS_1517, MVIS_1734, queE, MVIS_3058, MVIS_3406, MVIS_3408, grxA, queF, MVIS_3944, MVIS_3946
Queuosine metabolic process: queA, tgt, queC, queE, MVIS_3058, queF
Mixed, incl. Glutaredoxin, and Gram-negative porin: MVIS_0081, MVIS_0449, MVIS_1370, MVIS_3406, MVIS_3408, grxA
Mixed, incl. Creatinase, N-terminal, and Transcriptional regulator Spx/MgsR: MVIS_0237, MVIS_0239, MVIS_0240, MVIS_0490, dapE, MVIS_1163, MVIS_1188, MVIS_1282, pepT, MVIS_2161, MVIS_2207, MVIS_2208, MVIS_3175
Mixed, incl. Creatinase, N-terminal, and RibD C-terminal domain: MVIS_0237, MVIS_0239, MVIS_0240, pepT, MVIS_2161, MVIS_3175
Transcriptional regulator Spx/MgsR, and Cobalt ion binding: MVIS_0490, dapE, MVIS_1163, MVIS_1188, MVIS_1282
Mixed, incl. Nitrotoluene degradation, and Glyoxalase/Bleomycin resistance protein/Dihydroxybiphenyl dioxygenase: birA, MVIS_0247, nemA, MVIS_0380, MVIS_0381, gloB, tadA-4, MVIS_0837, MVIS_0903, MVIS_1075, MVIS_1076, MVIS_1155, MVIS_1204, MVIS_1766, MVIS_1767, sppA, MVIS_1916, MVIS_1917, MVIS_1919, MVIS_2198, MVIS_2199, MVIS_2851, MVIS_2993, MVIS_3178, MVIS_3437, MVIS_3467, dsdA, MVIS_3788, MVIS_3789, MVIS_3790, MVIS_3916
Mixed, incl. Glyoxalase/Bleomycin resistance protein/Dihydroxybiphenyl dioxygenase, and Ammonia-lyase activity: birA, MVIS_0247, gloB, tadA-4, MVIS_0903, MVIS_1075, MVIS_1076, MVIS_1155, MVIS_1204, MVIS_1766, MVIS_1767, sppA, MVIS_1916, MVIS_1917, MVIS_1919, MVIS_2851, MVIS_2993, MVIS_3437, MVIS_3467, dsdA, MVIS_3788, MVIS_3789, MVIS_3790, MVIS_3916
Mixed, incl. Glyoxalase/Bleomycin resistance protein/Dihydroxybiphenyl dioxygenase, and Ammonia-lyase activity: birA, gloB, tadA-4, MVIS_0903, MVIS_1075, MVIS_1076, MVIS_1155, MVIS_1204, sppA, MVIS_1916, MVIS_1917, MVIS_1919, MVIS_2851, MVIS_2993, MVIS_3437, MVIS_3467, dsdA, MVIS_3916
Mixed, incl. Glyoxalase/fosfomycin resistance/dioxygenase domain, and Transcriptional repressor, C-terminal: birA, tadA-4, MVIS_1075, MVIS_1076, MVIS_1204, MVIS_2993
Ketone catabolic process, and Metallo-beta-lactamase superfamily: gloB, MVIS_0903, MVIS_1155, MVIS_2851, MVIS_3916
Mixed, incl. Methyltransferase complex, and ABC-2 type transporter: MVIS_0247, MVIS_1766, MVIS_1767, MVIS_3788, MVIS_3789, MVIS_3790
Structural constituent of ribosome: rpsU, rpsT, rpmG-2, rpmB-2, rpmH
Nitrotoluene degradation, and Tetracyclin repressor-like, C-terminal domain: nemA, MVIS_0380, MVIS_0381, MVIS_0837, MVIS_2198, MVIS_2199, MVIS_3178
Mixed, incl. Glycerophospholipid metabolism, and Positive regulation of secretion: MVIS_0388, MVIS_0389, psd, MVIS_0901, MVIS_1197, MVIS_1419, hmgA-2, MVIS_1671, MVIS_1672, MVIS_1673, MVIS_1674, MVIS_1675, MVIS_2176, pgsA, pssA, MVIS_3503, cls, pgpA, MVIS_4263, MVIS_4264, MVIS_4265, MVIS_4322
Glycerophospholipid metabolism, and Phosphotransferase enzyme family: psd, MVIS_1197, MVIS_1419, hmgA-2, MVIS_1671, MVIS_1672, MVIS_1673, MVIS_1674, MVIS_1675, MVIS_2176, pgsA, pssA, cls, pgpA, MVIS_4322
Phospholipase activity, and Zymogen: psd, MVIS_1197, MVIS_1674, MVIS_2176, pssA, MVIS_4322
Mixed, incl. Phosphotransferase enzyme family, and Pyruvate, water dikinase activity: hmgA-2, MVIS_1671, MVIS_1672, MVIS_1673, MVIS_1675
Mixed, incl. Positive regulation of secretion, and Transcription elongation factor, GreA/GreB, conserved site: MVIS_0388, MVIS_0389, MVIS_0901, MVIS_4263, MVIS_4264, MVIS_4265
Mixed, incl. Histidine catabolic process, and Phenylalanine metabolism: MVIS_0128, MVIS_0129, hmgA, hpd, phnR, aspA, dadA, dcuB, MVIS_1495, hutG, aspC, MVIS_1810, MVIS_1811, ansA, asnB, MVIS_2352, MVIS_2520, hutC, hutI, hutG-2, hutU, hutH, MVIS_3413, tyrR, MVIS_3536, MVIS_3537, phhA, phhB, MVIS_3980, MVIS_3981, pdhR
